Organism: Helianthus annuus
Source: MapMan bin assignment (PLAZA 5.0)

Genes assigned to this bin (3):
- HanXRQChr07g0202151
- HanXRQChr10g0284781
- HanXRQChr10g0294531

MapMan bin: Coenzyme metabolism > iron-sulfur cluster assembly machinery > plastidial SUF system > transfer phase > scaffold protein (NFU1/2/3)
Identifier: 7.11.1.2.2
Parent bin: Coenzyme metabolism > iron-sulfur cluster assembly machinery > plastidial SUF system > transfer phase
